Nucleotide Metabolism in Streptomyces roseoverticillatus NRRL B 3500
Subsystem of EMBL GEMs Streptomyces roseoverticillatus NRRL B 3500, a genome-scale metabolic model of Streptomyces roseoverticillatus NRRL B 3500. It holds 3 reactions and 3 genes.
The model file names no subsystems; reactions are grouped by the subsystem or pathway that their identifiers have in BiGG, VMH, KEGG or MetaCyc, so a group may be only a fragment of its pathway.

1. Adenylate kinase (Inorganic triphosphate), EC 2.7.4.3
   AMP + Inorganic triphosphate <-> ADP + Diphosphate  (cytosol)
   Genes: WP_030368395.1

2. CTP synthase  NH3, EC 6.3.4.2
   ATP + Ammonium + UTP -> ADP + CTP + 2 H+ + Phosphate  (cytosol)
   Genes: WP_030369511.1

3. 5-Methylcytosine aminohydrolase, EC 3.5.4.1
   H+ + H2O + 5-Methylcytosine <-> Ammonium + Thymine  (cytosol)
   Genes: WP_052393010.1